# Rbak
Organism: Mus musculus (translated from human by orthology)
Evidence: text mining, prediction, high-throughput screens or automatic expansion of pathway diagrams; not curated as such by hand
Identifier: Q8BQC8
Protein name: RB-associated KRAB zinc finger protein

Text-mined or predicted regulation:
- Transcription factors without a cited paper, each regulates transcription of Rbak: Cebpa, Ctcf, E2f4, Ets1, Mitf, Prdm14, Tfap2c, Znf263 [PAZAR, DoRothEA confidence D]; Foxp1 [HOCOMOCO, PAZAR, DoRothEA confidence C]